A KEGG organism pathway
Organism: Pelodictyon phaeoclathratiforme (Prokaryotes > Bacteria > Chlorobiota > Pelodictyon)
Genes are placed on KEGG's reference pathway by orthology. The organism may not use every step.

## Reaction sequence 1
(1) D-Glucose 1-phosphate => dTDP-glucose. dTTP + D-Glucose 1-phosphate <=> Diphosphate + dTDP-glucose (R02328, EC 2.7.7.24). Catalysed by glucose-1-phosphate thymidylyltransferase: Ppha_2093, Ppha_2300.
(2) dTDP-glucose => dTDP-4-oxo-6-deoxy-D-glucose. dTDP-glucose <=> dTDP-4-oxo-6-deoxy-D-glucose + H2O (R06513, EC 4.2.1.46). Catalysed by dTDP-glucose 4,6-dehydratase: Ppha_2291.
(3) dTDP-4-oxo-6-deoxy-D-glucose <=> dTDP-4-dehydro-beta-L-rhamnose (R06514, EC 5.1.3.13). Catalysed by dTDP-4-dehydrorhamnose 3,5-epimerase: Ppha_2299.
(4) dTDP-4-dehydro-beta-L-rhamnose => dTDP-L-rhamnose. dTDP-L-rhamnose + NADP+ <=> dTDP-4-dehydro-beta-L-rhamnose + NADPH + H+ (R02777, EC 1.1.1.133). Catalysed by dTDP-4-dehydrorhamnose reductase: Ppha_2292.

## Further reactions
1D-myo-Inositol 3-phosphate => myo-Inositol. 1D-myo-Inositol 3-phosphate + H2O <=> myo-Inositol + Orthophosphate (R01187, EC 3.1.3.25). Catalysed by myo-inositol-1(or 4)-monophosphatase: Ppha_0661.
D-Glucose => D-Glucose 6-phosphate. ATP + D-Glucose <=> ADP + D-Glucose 6-phosphate (R00299, EC 2.7.1.2). Catalysed by glucokinase: Ppha_0335.

The pathway described above: Streptomycin biosynthesis - Pelodictyon phaeoclathratiforme
KEGG pathway pph00521
Class: Metabolism > Biosynthesis of other secondary metabolites

Streptomycin is an aminocyclitol-aminoglycoside antibiotic produced by Streptomyces griseus. Streptomycin consists of aminocyclitol (streptidine), 6-deoxyhexose (streptose), and N-methyl-L-glucosamine moieties, which are formed by independent biosynthetic pathways. All of the moieties are derived from D-glucose. The streptidine moiety is synthesized via myo-inositol, which is then oxidized at C-1 and transaminated to give scyllo-inosamine. After phosphorylation, the compound is transamidinated by arginine. The same procedure is repeated at the C-3 position. The streptose moiety is made from D-glucose via a dTDP-glucose pathway. The exact biosynthetic route for the N-methyl-L-glucosamine moiety is unknown, though the biosynthetic gene cluster have been proposed.

## Modules complete in this genome
dTDP-L-Rha biosynthesis, Glc-1P => dTDP-L-Rha (M00793)
